A KEGG organism pathway
Organism: Saccharibacillus brassicae (Prokaryotes > Bacteria > Bacilli > Saccharibacillus)
Projected from a reference pathway through KEGG orthologs, so not all of it need apply to this organism.

## Reaction sequence 1
1. Phosphoenolpyruvate + CO2 => Oxaloacetate. Orthophosphate + Oxaloacetate <=> H2O + Phosphoenolpyruvate + CO2 (R00345, EC 4.1.1.31). Catalysed by phosphoenolpyruvate carboxylase: FFV09_07420.
2. Oxaloacetate => (S)-Malate. (S)-Malate + NAD+ <=> Oxaloacetate + NADH + H+ (R00342, EC 1.1.1.37). Catalysed by malate dehydrogenase: mdh (FFV09_18010).

## Reaction sequence 2 (genes listed for only part of it)
1. CO2 + D-Ribulose 1,5-bisphosphate => 3-Phospho-D-glycerate. Reaction R00024. No gene is listed for this step.
2. 3-Phospho-D-glycerate => 3-Phospho-D-glyceroyl phosphate. ATP + 3-Phospho-D-glycerate <=> ADP + 3-Phospho-D-glyceroyl phosphate (R01512, EC 2.7.2.3). Catalysed by phosphoglycerate kinase: FFV09_11415.
3. 3-Phospho-D-glyceroyl phosphate => D-Glyceraldehyde 3-phosphate. D-Glyceraldehyde 3-phosphate + Orthophosphate + NAD+ <=> 3-Phospho-D-glyceroyl phosphate + NADH + H+ (R01061, EC 1.2.1.12). Catalysed by glyceraldehyde 3-phosphate dehydrogenase (phosphorylating): gap (FFV09_11410).
4. D-Glyceraldehyde 3-phosphate <=> Glycerone phosphate (R01015, EC 5.3.1.1). Catalysed by triosephosphate isomerase (TIM): FFV09_11420.
5. D-Glyceraldehyde 3-phosphate + Glycerone phosphate => D-Fructose 1,6-bisphosphate. D-Fructose 1,6-bisphosphate <=> Glycerone phosphate + D-Glyceraldehyde 3-phosphate (R01068, EC 4.1.2.13). Catalysed by fructose-bisphosphate aldolase, class I: FFV09_14745; fructose-bisphosphate aldolase, class II: fba (FFV09_11125).
6. D-Fructose 1,6-bisphosphate => D-Fructose 6-phosphate. D-Fructose 1,6-bisphosphate + H2O <=> D-Fructose 6-phosphate + Orthophosphate (R00762, EC 3.1.3.11). Catalysed by fructose-1,6-bisphosphatase II: glpX (FFV09_14555).
7. D-Fructose 6-phosphate + D-Glyceraldehyde 3-phosphate <=> D-Erythrose 4-phosphate + D-Xylulose 5-phosphate (R01067, EC 2.2.1.1). Catalysed by transketolase: tkt (FFV09_17175).
8. D-Erythrose 4-phosphate + Glycerone phosphate => Sedoheptulose 1,7-bisphosphate. Sedoheptulose 1,7-bisphosphate <=> Glycerone phosphate + D-Erythrose 4-phosphate (R01829, EC 4.1.2.13). Catalysed by fructose-bisphosphate aldolase, class I: FFV09_14745; fructose-bisphosphate aldolase, class II: fba.
9. From the product of step 7: D-Erythrose 4-phosphate + D-Fructose 6-phosphate => Sedoheptulose 7-phosphate + D-Glyceraldehyde 3-phosphate. Reaction R08575. No gene is listed for this step.
10. From the product of step 8: Sedoheptulose 1,7-bisphosphate => Sedoheptulose 7-phosphate. Reaction R01845. No gene is listed for this step.
11. Sedoheptulose 7-phosphate + D-Glyceraldehyde 3-phosphate <=> D-Ribose 5-phosphate + D-Xylulose 5-phosphate (R01641, EC 2.2.1.1). Catalysed by transketolase: tkt.
12. D-Ribose 5-phosphate <=> D-Ribulose 5-phosphate (R01056, EC 5.3.1.6). Catalysed by ribose 5-phosphate isomerase A: rpiA (FFV09_19245).
13. From the product of step 11: D-Xylulose 5-phosphate => D-Ribulose 5-phosphate. D-Ribulose 5-phosphate <=> D-Xylulose 5-phosphate (R01529, EC 5.1.3.1). Catalysed by ribulose-phosphate 3-epimerase: FFV09_01905.
14. D-Ribulose 5-phosphate => D-Ribulose 1,5-bisphosphate. Reaction R01523. No gene is listed for this step.

Name of this pathway: Carbon fixation in photosynthetic organisms - Saccharibacillus brassicae
KEGG pathway saca00710
Class: Metabolism > Energy metabolism

## Modules complete in this genome
CAM (Crassulacean acid metabolism), dark (M00168)
